Lipid metabolism > fatty acid biosynthesis > fatty acid desaturation > electron supply > cytochrome electron shuttle hemoprotein (Cyt-b5)
Carica papaya, MapMan bin assignment (PLAZA 5.0)

Identifier: 5.1.7.1.2
Parent bin: Lipid metabolism > fatty acid biosynthesis > fatty acid desaturation > electron supply

Genes assigned to this bin (7):
- Cpa.g.c35137
- Cpa.g.sc1.152
- Cpa.g.sc1345.1
- Cpa.g.sc21.117
- Cpa.g.sc3.129
- Cpa.g.sc494.4
- Cpa.g.sc8.154
